Pathway: Fructose and mannose metabolism - Mixta calida
KEGG pathway pcd00051
Organism: Mixta calida (Prokaryotes > Bacteria > Enterobacteria > Mixta)
Genes are placed on KEGG's reference pathway by orthology. The organism may not use every step.
Class: Metabolism > Carbohydrate metabolism

Reactions:
- D-Fructose 6-phosphate <=> D-Mannose 6-phosphate. D-Mannose 6-phosphate <=> D-Fructose 6-phosphate (R00772, EC 5.3.1.8). Catalysed by mannose-6-phosphate isomerase: C2E16_10180, C2E16_13255.
- D-Fructose => D-Fructose 6-phosphate. ATP + D-Fructose <=> ADP + D-Fructose 6-phosphate (R00760, EC 2.7.1.4). Catalysed by fructokinase: C2E16_05515, C2E16_19015.
- D-Fructose 6-phosphate => D-Fructose 1,6-bisphosphate. ATP + D-Fructose 6-phosphate <=> ADP + D-Fructose 1,6-bisphosphate (R00756, EC 2.7.1.11). Catalysed by 6-phosphofructokinase 1: pfkA (C2E16_20110).
- D-Fructose 1,6-bisphosphate => D-Fructose 6-phosphate. D-Fructose 1,6-bisphosphate + H2O <=> D-Fructose 6-phosphate + Orthophosphate (R00762, EC 3.1.3.11). Catalysed by fructose-1,6-bisphosphatase II: glpX (C2E16_20070); fructose-1,6-bisphosphatase I: C2E16_18340.
- D-Fructose 1,6-bisphosphate <=> D-Glyceraldehyde 3-phosphate. D-Fructose 1,6-bisphosphate <=> Glycerone phosphate + D-Glyceraldehyde 3-phosphate (R01068, EC 4.1.2.13). Catalysed by fructose-bisphosphate aldolase, class II: C2E16_17240; fructose-bisphosphate aldolase, class I: C2E16_13850.
- D-Glyceraldehyde 3-phosphate <=> Glycerone phosphate (R01015, EC 5.3.1.1). Catalysed by triosephosphate isomerase (TIM): C2E16_20095.
- D-Fructose 1-phosphate <=> Glycerone phosphate + D-Glyceraldehyde (R02568, EC 4.1.2.13). Catalysed by fructose-bisphosphate aldolase, class II: C2E16_17240; fructose-bisphosphate aldolase, class I: C2E16_13850.
- D-Fructose 1-phosphate => D-Fructose 1,6-bisphosphate. ATP + D-Fructose 1-phosphate <=> ADP + D-Fructose 1,6-bisphosphate (R13203, EC 2.7.1.56). Catalysed by 1-phosphofructokinase: C2E16_14095.
- D-Fructose => D-Fructose 1-phosphate. Protein N(pi)-phospho-L-histidine + D-Fructose <=> Protein histidine + D-Fructose 1-phosphate (R03232, EC 2.7.1.202). Catalysed by fructose PTS system EIIBC or EIIC component: C2E16_14090.
- D-Mannose => D-Mannose 6-phosphate. Protein N(pi)-phospho-L-histidine + D-Mannose <=> Protein histidine + D-Mannose 6-phosphate (R02630, EC 2.7.1.191). Catalysed by mannose PTS system EIIAB component: C2E16_11940; mannose PTS system EIIC component: C2E16_11945; mannose PTS system EIID component: C2E16_11950.
- 2-(alpha-D-Mannosyl)-3-phosphoglycerate => 2-O-(alpha-D-Mannosyl)-D-glycerate. 2-(alpha-D-Mannosyl)-3-phosphoglycerate + H2O <=> 2-O-(alpha-D-Mannosyl)-D-glycerate + Orthophosphate (R05790, EC 3.1.3.70). Catalysed by mannosyl-3-phosphoglycerate phosphatase: C2E16_13165.
- L-Rhamnose <=> L-Rhamnulose (R02437, EC 5.3.1.14). Catalysed by L-rhamnose isomerase: C2E16_10630.
- L-Rhamnulose => L-Rhamnulose 1-phosphate. ATP + L-Rhamnulose <=> ADP + L-Rhamnulose 1-phosphate (R03014, EC 2.7.1.5). Catalysed by rhamnulokinase: C2E16_10635.
- L-Rhamnulose 1-phosphate => (S)-Lactaldehyde + Glycerone phosphate. L-Rhamnulose 1-phosphate <=> Glycerone phosphate + (S)-Lactaldehyde (R02263, EC 4.1.2.19). Catalysed by rhamnulose-1-phosphate aldolase: rhaD (C2E16_10625).
- alpha-D-Glucose <=> D-Fructose (R00878, EC 5.3.1.5). Catalysed by xylose isomerase: xylA (C2E16_00835).
- D-Sorbitol => Sorbitol 6-phosphate. Protein N(pi)-phospho-L-histidine + D-Sorbitol <=> Protein histidine + Sorbitol 6-phosphate (R05820, EC 2.7.1.198). Catalysed by glucitol/sorbitol PTS system EIIA component: C2E16_08765; glucitol/sorbitol PTS system EIIB component: srlE (C2E16_08760); glucitol/sorbitol PTS system EIIC component: srlA (C2E16_08755).
- Sorbitol 6-phosphate <=> D-Fructose 6-phosphate. Sorbitol 6-phosphate + NAD+ <=> D-Fructose 6-phosphate + NADH + H+ (R07133, EC 1.1.1.140). Catalysed by sorbitol-6-phosphate 2-dehydrogenase: C2E16_08770.
- D-Allose => D-Allose 6-phosphate. ATP + D-Allose <=> ADP + D-Allose 6-phosphate (R03576, EC 2.7.1.55). Catalysed by allose kinase: C2E16_15295.
- D-Allulose 6-phosphate <=> D-Fructose 6-phosphate (R09031, EC 5.1.3.-). Catalysed by D-allulose-6-phosphate 3-epimerase: C2E16_15290.
- D-Mannitol 1-phosphate <=> D-Fructose 6-phosphate. D-Mannitol 1-phosphate + NAD+ <=> D-Fructose 6-phosphate + NADH + H+ (R00758, EC 1.1.1.17). Catalysed by mannitol-1-phosphate 5-dehydrogenase: C2E16_00910.
- D-Mannitol 1-phosphate <=> Mannitol. D-Mannitol 1-phosphate + H2O <=> Mannitol + Orthophosphate (R02167, EC 3.1.3.22). Catalysed by mannitol-1-/sugar-/sorbitol-6-phosphatase: C2E16_14550; mannitol-1-/sugar-/sorbitol-6-/2-deoxyglucose-6-phosphatase: C2E16_09690.
- Mannitol => D-Mannitol 1-phosphate. Protein N(pi)-phospho-L-histidine + Mannitol <=> Protein histidine + D-Mannitol 1-phosphate (R02704, EC 2.7.1.197). Catalysed by mannitol PTS system EIICBA or EIICB component: C2E16_00915.

Compounds on the reference map, across all species:
D-Fructose 6-phosphate; D-Fructose; GDP-mannose; Glycerone phosphate; D-Glyceraldehyde 3-phosphate; D-Mannose; (S)-Lactate; L-Sorbose; alpha-D-Glucose; D-Mannose 6-phosphate; GDP-L-fucose; D-Fructose 1,6-bisphosphate; Mannitol; (S)-Lactaldehyde; Mannan; L-Rhamnose; D-Glyceraldehyde; D-Mannose 1-phosphate; D-Mannitol 1-phosphate; beta-D-Fructose 2,6-bisphosphate; D-Sorbitol; L-Rhamnulose; GDP-D-mannuronate; L-Fucose; D-Fructose 1-phosphate; Sorbitol 6-phosphate; L-Fuculose 1-phosphate; L-Rhamnulose 1-phosphate; GDP-4-dehydro-6-deoxy-D-mannose; Fructan; D-Allose; L-Fuconate; L-Fuculose; (Alginate)n; L-Rhamnonate; L-Rhamnofuranose; 1,4-beta-D-Mannan; Sorbose 1-phosphate; D-Allose 6-phosphate; GDP-6-deoxy-D-talose; L-Fucose 1-phosphate; L-Rhamnono-1,4-lactone; GDP-6-deoxy-D-mannose; beta-D-Fructose 2-phosphate; 2-Dehydro-3-deoxy-L-fuconate; 2-Dehydro-3-deoxy-L-rhamnonate; (beta-D-Mannuronate)n; Oligouronide with 4-deoxy-alpha-L-erythro-hex-4-enopyranuronosyl group; ADP-mannose; 2-(alpha-D-Mannosyl)-3-phosphoglycerate; 2-O-(alpha-D-Mannosyl)-D-glycerate; L-Fucono-1,5-lactone; D-Allulose 6-phosphate; 2,4-Diketo-3-deoxy-L-fuconate; alpha-L-Fucopyranose; beta-L-Fucopyranose

Related pathways:
- Glycolysis / Gluconeogenesis; Galactose metabolism; Ascorbate and aldarate metabolism; Amino sugar and nucleotide sugar metabolism; Pyruvate metabolism
